N(7)-methylguanine-tRNA biosynthesis in Kitasatospora acidiphila

Class: tRNA modification. Proteins placed by automatic annotation (unreviewed entries).

Member: tRNA (guanine(46)-N(7))-methyltransferase (EC 2.1.1.33). Genes: trmB (E6W39_19455, A0A540W4P5)
  guanosine(46) in tRNA + S-adenosyl-L-methionine = N(7)-methylguanosine(46) in tRNA + S-adenosyl-L-homocysteine [RHEA:42708]
